Polyketide sugar unit biosynthesis - Vibrio furnissii
KEGG pathway vfu00523
Organism: Vibrio furnissii (Prokaryotes > Bacteria > other Gammaproteobacteria > Vibrio)
The steps and any description are KEGG's general ones. This genome's genes are matched to them by orthology.
Class: Metabolism > Metabolism of terpenoids and polyketides

dTDP-L-Rha biosynthesis, Glc-1P => dTDP-L-Rha (module M00793, partly present):
(1) D-Glucose 1-phosphate => dTDP-glucose. dTTP + D-Glucose 1-phosphate <=> Diphosphate + dTDP-glucose (R02328, EC 2.7.7.24). Catalysed by glucose-1-phosphate thymidylyltransferase: vfu_A00111.
(2) dTDP-glucose => dTDP-4-oxo-6-deoxy-D-glucose. dTDP-glucose <=> dTDP-4-oxo-6-deoxy-D-glucose + H2O (R06513, EC 4.2.1.46). Catalysed by dTDP-glucose 4,6-dehydratase: vfu_A00112.
(3) dTDP-4-oxo-6-deoxy-D-glucose <=> dTDP-4-dehydro-beta-L-rhamnose (R06514, EC 5.1.3.13). Catalysed by dTDP-4-dehydrorhamnose 3,5-epimerase: vfu_A00104.
(4) dTDP-4-dehydro-beta-L-rhamnose => dTDP-L-rhamnose. Reaction R02777. No gene is listed for this step.

Compounds on the reference map, across all species:
D-Glucose 1-phosphate; dTDP-4-dehydro-beta-L-rhamnose; dTDP-glucose; dTDP-6-deoxy-beta-L-talose; dTDP-L-rhamnose; dTDP-4-amino-4,6-dideoxy-D-glucose; dTDP-D-glucuronate; dTDP-3,4-dioxo-2,6-dideoxy-D-glucose; dTDP-D-fucose; dTDP-4-dimethylamino-4,6-dideoxy-5-C-methyl-D-allose; dTDP-4-oxo-5-C-methyl-L-rhamnose; dTDP-4-amino-4,6-dideoxy-5-C-methyl-D-allose; dTDP-4-oxo-6-deoxy-D-glucose; dTDP-3-oxo-6-deoxy-D-glucose; dTDP-3-oxo-4,6-dideoxy-D-glucose; dTDP-3-amino-3,4,6-trideoxy-D-glucose; dTDP-D-desosamine; dTDP-6-deoxy-D-allose; dTDP-3-methyl-4-oxo-2,6-dideoxy-L-allose; dTDP-L-mycarose; Maltol; dTDP-L-megosamine; dTDP-L-olivose; dTDP-L-oleandrose; dTDP-4-oxo-2,6-dideoxy-D-glucose; dTDP-3-amino-3,6-dideoxy-D-glucose; dTDP-4-oxo-6-deoxy-D-allose; dTDP-4-oxo-2,6-dideoxy-L-mannose; dTDP-4-oxo-2,6-dideoxy-D-allose; dTDP-D-mycaminose; dTDP-3-amino-2,3,6-trideoxy-4-keto-D-glucose; dTDP-5-dimethyl-L-lyxose; dTDP-3-oxo-2,6-dideoxy-D-glucose; dTDP-2,6-dideoxy-D-kanosamine; dTDP-D-angolosamine; dTDP-4-oxo-2,3,6-trideoxy-D-glucose; dTDP-4-amino-2,3,4,6-tetradeoxy-D-glucose; dTDP-D-forosamine; dTDP-3-methyl-4-oxo-2,6-dideoxy-D-glucose; dTDP-3-amino-3,6-dideoxy-alpha-D-galactopyranose; dTDP-3-dimethylamino-3,6-dideoxy-alpha-D-galactopyranose; dTDP-3-dehydro-6-deoxy-alpha-D-galactopyranose; dTDP-3-acetamido-3,6-dideoxy-alpha-D-galactopyranose; dTDP-alpha-D-fucofuranose; dTDP-3-O-methyl-4-oxo-2,6-dideoxy-L-mannose; dTDP-3-N,N-dimethylamino-2,3,6-trideoxy-4-keto-D-glucose; dTDP-3-N,N-dimethylamino-4-oxo-2,3,6-trideoxy-L-allose; dTDP-4-hydroxyamino-4,6-dideoxy-alpha-D-glucose; dTDP-4-deoxy-4-thio-alpha-D-digitoxose; dTDP-3-O-methyl-beta-L-rhamnose; dTDP-4-oxo-alpha-D-xylose; dTDP-4-oxo-2-deoxy-alpha-D-pentos-2-ene; dTDP-4-oxo-2-deoxy-beta-L-xylose; dTDP-4-amino-2,4-dideoxy-beta-L-xylose; dTDP-4-methylamino-2,4-dideoxy-beta-L-xylose; dTDP-4-ethylamino-3-O-methyl-2,4-dideoxy-L-threo-pentopyranose; dTDP-3-methyl-4-oxo-alpha-D-ribopyranose; dTDP-madurosamine
